One subsystem of AGORA2 Lachnoanaerobaculum orale DSM 24553, a genome-scale metabolic model of Lachnoanaerobaculum orale DSM 24553, version 2.01: 8 reactions and 4 genes.
Reactions are grouped by the subsystem they have in other AGORA2 strains.

1. acetyl-CoA C-acyltransferase (butanoyl-CoA) (r), EC 2.3.1.16
   Acetyl-CoA + Butanoyl-CoA <-> 3-Oxohexanoyl-CoA + Coenzyme A  (cytoplasm)
   Genes: Lachnoanaerobaculum_orale_DSM_24553__.RAST.CDS.281 or Lachnoanaerobaculum_orale_DSM_24553__.RAST.CDS.281
   MetaNetX MNXR343

2. acetyl-CoA C-acyltransferase (hexanoyl-CoA) (r), EC 2.3.1.16
   Acetyl-CoA + Hexanoyl-CoA (n-C6:0CoA) <-> 3-Oxooctanoyl-CoA + Coenzyme A  (cytoplasm)
   Genes: Lachnoanaerobaculum_orale_DSM_24553__.RAST.CDS.281
   MetaNetX MNXR344

3. acetyl-CoA C-acyltransferase (octanoyl-CoA) (r), EC 2.3.1.16
   Acetyl-CoA + Octanoyl-CoA (n-C8:0CoA) <-> 3-Oxodecanoyl-CoA + Coenzyme A  (cytoplasm)
   Genes: Lachnoanaerobaculum_orale_DSM_24553__.RAST.CDS.281
   MetaNetX MNXR345

4. acetyl-CoA C-acyltransferase (decanoyl-CoA) (r), EC 2.3.1.16
   Acetyl-CoA + Decanoyl-CoA (n-C10:0CoA) <-> 3-Oxododecanoyl-CoA + Coenzyme A  (cytoplasm)
   Genes: Lachnoanaerobaculum_orale_DSM_24553__.RAST.CDS.281
   MetaNetX MNXR346

5. acetyl-CoA C-acyltransferase (dodecanoyl-CoA) (r), EC 2.3.1.16
   Acetyl-CoA + Dodecanoyl-CoA (n-C12:0CoA) <-> 3-Oxotetradecanoyl-CoA + Coenzyme A  (cytoplasm)
   Genes: Lachnoanaerobaculum_orale_DSM_24553__.RAST.CDS.281
   MetaNetX MNXR347

6. acetyl-CoA C-acyltransferase (tetradecanoyl-CoA) (r), EC 2.3.1.16
   Acetyl-CoA + Tetradecanoyl-CoA (n-C14:0CoA) <-> 3-oxopalmitoyl-CoA(4-) + Coenzyme A  (cytoplasm)
   Genes: Lachnoanaerobaculum_orale_DSM_24553__.RAST.CDS.281
   MetaNetX MNXR348

7. Acetyl Coenzyme A Acp Transacylase, EC 2.3.1.38
   acyl carrier protein + Acetyl-CoA <-> Acetyl-ACP + Coenzyme A  (cytoplasm)
   Genes: Lachnoanaerobaculum_orale_DSM_24553__.RAST.CDS.310 and Lachnoanaerobaculum_orale_DSM_24553__.RAST.CDS.305
   MetaNetX MNXR35617

8. Malonyl Coenzyme A-Acp Transacylase, EC 2.3.1.85
   acyl carrier protein + Malonyl-CoA <-> Coenzyme A + Malonyl-[acyl-carrier protein]  (cytoplasm)
   Genes: Lachnoanaerobaculum_orale_DSM_24553__.RAST.CDS.308
   MetaNetX MNXR35619

Genes: Lachnoanaerobaculum_orale_DSM_24553__.RAST.CDS.281, Lachnoanaerobaculum_orale_DSM_24553__.RAST.CDS.310, Lachnoanaerobaculum_orale_DSM_24553__.RAST.CDS.305, Lachnoanaerobaculum_orale_DSM_24553__.RAST.CDS.308

Subsystem: Fatty acid oxidation